GDP-L-fucose biosynthesis via de novo pathway in Cryobacterium melibiosiphilum

Class: Nucleotide-sugar biosynthesis. Proteins placed by automatic annotation (unreviewed entries).

Sub-pathway: GDP-L-fucose from GDP-alpha-D-mannose
Step 2 of 2: GDP-L-fucose synthase (EC 1.1.1.271). Genes: fcl (D6T64_04035, A0A3A5MRM2), fcl (D6T64_03895, A0A3A5MTC2)
  GDP-beta-L-fucose + NADP(+) = GDP-4-dehydro-alpha-D-rhamnose + NADPH + H(+) [RHEA:18885]
